L-threonine degradation via oxydo-reductase pathway in Candidatus Photodesmus blepharonis

Class: Amino-acid degradation. Proteins placed by automatic annotation (unreviewed entries).

Sub-pathway: glycine from L-threonine
Step 1 of 2: L-threonine 3-dehydrogenase (EC 1.1.1.103). Genes: tdh (CF67_03034, A0A084CN94)
  L-threonine + NAD(+) = (2S)-2-amino-3-oxobutanoate + NADH + H(+) [RHEA:13161]
Step 2 of 2: glycine C-acetyltransferase (EC 2.3.1.29). Genes: kbl (CF67_03033, A0A084CN93)
  glycine + acetyl-CoA = (2S)-2-amino-3-oxobutanoate + CoA [RHEA:20736]
